A KEGG organism pathway
Organism: Breznakiella homolactica (Prokaryotes > Bacteria > Spirochaetota > Breznakiella)
Derived from the reference map by orthology, which does not show that the pathway is active here.

## Reactions
2-Hydroxy-2,4-pentadienoate => 4-Hydroxy-2-oxopentanoate. 2-Hydroxy-2,4-pentadienoate + H2O <=> 4-Hydroxy-2-oxopentanoate (R02601, EC 4.2.1.80). Catalysed by 2-keto-4-pentenoate hydratase: JFL75_08490.
Acetaldehyde <=> Acetyl-CoA. Acetaldehyde + CoA + NAD+ <=> Acetyl-CoA + NADH + H+ (R00228, EC 1.2.1.10). Catalysed by acetaldehyde dehydrogenase: JFL75_08495.

The pathway described above: Xylene degradation - Breznakiella homolactica
KEGG pathway bhc00622
Class: Metabolism > Xenobiotics biodegradation and metabolism
